# Redox homeostasis > ascorbate-based redox regulation > ascorbate metabolism > L-galactose biosynthesis pathway > GDP-D-mannose-epimerase (GME)

Organism: Solanum lycopersicum
Source: MapMan bin assignment (PLAZA 5.0)

Genes assigned to this bin (2):
- GME2 (GDP-mannose 3',5'-epimerase)
- GME1 (GDP-mannose 3',5'-epimerase)

Identifier: 10.5.6.1.4
Parent bin: Redox homeostasis > ascorbate-based redox regulation > ascorbate metabolism > L-galactose biosynthesis pathway
